Organism: Zea mays Tzi8
Source: MaizeGDB_E2P2_Tzi8 E2P2 pathway table (computationally predicted pathway/genome database)

Steps:
1. coenzyme A + propanoate + ATP => propanoyl-CoA + diphosphate + AMP (EC 6.2.1.17)
   enzyme: propionate--CoA ligase, encoded by Zm00042ab138710, Zm00042ab326500
2. propanoyl-CoA + an oxidized electron-transfer flavoprotein + H+ => acryloyl-CoA + a reduced electron-transfer flavoprotein (EC 1.3.8.1)
   no enzyme is linked to this step in the database
3. acryloyl-CoA + H2O <=> 3-hydroxypropanoyl-CoA (EC 4.2.1.116)
   no enzyme is linked to this step in the database
4. 3-hydroxypropanoyl-CoA + H2O => H+ + 3-hydroxypropanoate + coenzyme A (EC 3.1.2.4)
   enzyme: 3-hydroxyisobutyryl-CoA hydrolase, encoded by Zm00042ab023270, Zm00042ab119110, Zm00042ab119160, Zm00042ab119220, Zm00042ab158440, Zm00042ab333500, Zm00042ab403680, Zm00042ab429260
5. 3-hydroxypropanoate + NAD+ => 3-oxopropanoate + NADH + H+ (EC 1.1.1.59)
   no enzyme is linked to this step in the database
6. 3-oxopropanoate + L-alanine => β-alanine + pyruvate (EC 2.6.1.18)
   no enzyme is linked to this step in the database

Genes (10): Zm00042ab138710, Zm00042ab326500, Zm00042ab023270, Zm00042ab119110, Zm00042ab119160, Zm00042ab119220, Zm00042ab158440, Zm00042ab333500, Zm00042ab403680, Zm00042ab429260

The pathway described above is: β-alanine biosynthesis II

Identifier: PWY-3941
Synonyms: β-alanine biosynthesis from proprionate
Pathway class: β Alanine Biosynthesis
Evidence in the reference record: curator inference

Summary (from the reference record of this pathway):
General information: The existence of a biosynthetic pathway from propionate leading to the formation of β-alanine has been shown to exist in bacteria and plants [PMID 13905315]. In several plants, the synthesis of β-alanine from propionate has been shown by radiotracer ([14C]-propionate) experiments [PMID 13905315]. The exact intermediate steps of the biosynthesis are uncertain and almost no enzyme information is available for this pathway at the time of this review.
